A KEGG organism pathway
Organism: Vagococcus penaei (Prokaryotes > Bacteria > Bacilli > Vagococcus)
Derived from the reference map by orthology, which does not show that the pathway is active here.

## Reactions
* Digalactosylceramide => Galactosylceramide. Digalactosylceramide + H2O <=> Galactosylceramide + D-Galactose (R04019, EC 3.2.1.22). Catalysed by alpha-galactosidase: BW732_05690.
* alpha-D-Galactosyl-(1->4)-beta-D-galactosyl-(1->4)-beta-D-glucosyl-(1<->1)-ceramide => Lactosylceramide. alpha-D-Galactosyl-(1->4)-beta-D-galactosyl-(1->4)-beta-D-glucosyl-(1<->1)-ceramide + H2O <=> D-Galactose + Lactosylceramide (R03618, EC 3.2.1.22). Catalysed by alpha-galactosidase: BW732_05690.

This pathway is Sphingolipid metabolism - Vagococcus penaei.
KEGG pathway vpi00600
Class: Metabolism > Lipid metabolism
